Purine metabolism - Dictyoglomus turgidum
KEGG pathway dtu00230
Organism: Dictyoglomus turgidum (Prokaryotes > Bacteria > Dictyoglomota > Dictyoglomus)
Projected from a reference pathway through KEGG orthologs, so not all of it need apply to this organism.
Only part of this genome's gene assignments is listed here.
Class: Metabolism > Nucleotide metabolism

[De novo purine biosynthesis, PRPP + glutamine => IMP (module M00048, partly present)]
1. 5-Phospho-alpha-D-ribose 1-diphosphate + L-Glutamine => 5-Phosphoribosylamine. 5-Phosphoribosylamine + Diphosphate + L-Glutamate <=> L-Glutamine + 5-Phospho-alpha-D-ribose 1-diphosphate + H2O (R01072, EC 2.4.2.14). Catalysed by amidophosphoribosyltransferase: Dtur_1419.
2. 5-Phosphoribosylamine => 5'-Phosphoribosylglycinamide. ATP + 5-Phosphoribosylamine + Glycine <=> ADP + Orthophosphate + 5'-Phosphoribosylglycinamide (R04144, EC 6.3.4.13). Catalysed by phosphoribosylamine---glycine ligase: Dtur_1416.
3. 5'-Phosphoribosylglycinamide => 5'-Phosphoribosyl-N-formylglycinamide. 10-Formyltetrahydrofolate + 5'-Phosphoribosylglycinamide <=> Tetrahydrofolate + 5'-Phosphoribosyl-N-formylglycinamide (R04325, EC 2.1.2.2). Catalysed by phosphoribosylglycinamide formyltransferase 1: Dtur_1417.
4. 5'-Phosphoribosyl-N-formylglycinamide => 2-(Formamido)-N1-(5'-phosphoribosyl)acetamidine. ATP + 5'-Phosphoribosyl-N-formylglycinamide + L-Glutamine + H2O <=> ADP + Orthophosphate + 2-(Formamido)-N1-(5'-phosphoribosyl)acetamidine + L-Glutamate (R04463, EC 6.3.5.3). Catalysed by phosphoribosylformylglycinamidine synthase subunit PurS: Dtur_1422; phosphoribosylformylglycinamidine synthase subunit PurQ / glutaminase: Dtur_1421; phosphoribosylformylglycinamidine synthase subunit PurL: Dtur_1420.
5. 2-(Formamido)-N1-(5'-phosphoribosyl)acetamidine => Aminoimidazole ribotide. ATP + 2-(Formamido)-N1-(5'-phosphoribosyl)acetamidine <=> ADP + Orthophosphate + Aminoimidazole ribotide (R04208, EC 6.3.3.1). Catalysed by phosphoribosylformylglycinamidine cyclo-ligase: Dtur_1418.
6. Aminoimidazole ribotide => 5-Carboxyamino-1-(5-phospho-D-ribosyl)imidazole. Reaction R07404.
7. 5-Carboxyamino-1-(5-phospho-D-ribosyl)imidazole <=> 1-(5-Phospho-D-ribosyl)-5-amino-4-imidazolecarboxylate (R07405, EC 5.4.99.18). Catalysed by 5-(carboxyamino)imidazole ribonucleotide mutase: Dtur_0269.
8. 1-(5-Phospho-D-ribosyl)-5-amino-4-imidazolecarboxylate <=> 1-(5'-Phosphoribosyl)-5-amino-4-(N-succinocarboxamide)-imidazole. ATP + 1-(5-Phospho-D-ribosyl)-5-amino-4-imidazolecarboxylate + L-Aspartate <=> ADP + Orthophosphate + 1-(5'-Phosphoribosyl)-5-amino-4-(N-succinocarboxamide)-imidazole (R04591, EC 6.3.2.6). Catalysed by phosphoribosylaminoimidazole-succinocarboxamide synthase: Dtur_0270.
9. 1-(5'-Phosphoribosyl)-5-amino-4-(N-succinocarboxamide)-imidazole <=> 1-(5'-Phosphoribosyl)-5-amino-4-imidazolecarboxamide. 1-(5'-Phosphoribosyl)-5-amino-4-(N-succinocarboxamide)-imidazole <=> Fumarate + 1-(5'-Phosphoribosyl)-5-amino-4-imidazolecarboxamide (R04559, EC 4.3.2.2). Catalysed by adenylosuccinate lyase: Dtur_1423.
10. 1-(5'-Phosphoribosyl)-5-amino-4-imidazolecarboxamide => 1-(5'-Phosphoribosyl)-5-formamido-4-imidazolecarboxamide. 10-Formyltetrahydrofolate + 1-(5'-Phosphoribosyl)-5-amino-4-imidazolecarboxamide <=> Tetrahydrofolate + 1-(5'-Phosphoribosyl)-5-formamido-4-imidazolecarboxamide (R04560, EC 2.1.2.3). Catalysed by phosphoribosylaminoimidazolecarboxamide formyltransferase / IMP cyclohydrolase: Dtur_0847.
11. 1-(5'-Phosphoribosyl)-5-formamido-4-imidazolecarboxamide <=> IMP. IMP + H2O <=> 1-(5'-Phosphoribosyl)-5-formamido-4-imidazolecarboxamide (R01127, EC 3.5.4.10). Catalysed by phosphoribosylaminoimidazolecarboxamide formyltransferase / IMP cyclohydrolase: Dtur_0847.

[Guanine ribonucleotide biosynthesis, IMP => GDP,GTP (module M00050, partly present)]
1. IMP => Xanthosine 5'-phosphate. IMP + NAD+ + H2O <=> Xanthosine 5'-phosphate + NADH + H+ (R01130, EC 1.1.1.205). Catalysed by IMP dehydrogenase: Dtur_0749.
2. Xanthosine 5'-phosphate => GMP. ATP + Xanthosine 5'-phosphate + Ammonia <=> AMP + Diphosphate + GMP (R01230, EC 6.3.5.2). Catalysed by GMP synthase (glutamine-hydrolysing): Dtur_1543. Alternatively: ATP + Xanthosine 5'-phosphate + L-Glutamine + H2O <=> AMP + Diphosphate + GMP + L-Glutamate (R01231, EC 6.3.5.2). Catalysed by GMP synthase (glutamine-hydrolysing): Dtur_1543.
3. GMP <=> GDP. ATP + GMP <=> ADP + GDP (R00332, EC 2.7.4.8). Catalysed by guanylate kinase: Dtur_1443.
4. GDP <=> GTP. Reaction R00330.

[Adenine ribonucleotide degradation, AMP => Urate (module M00958, partly present)]
1. AMP => IMP. Reaction R00181.
2. IMP => Inosine. IMP + H2O <=> Inosine + Orthophosphate (R01126, EC 3.1.3.5). Catalysed by 5'/3'-nucleotidase: Dtur_1108.
3. From the substrate of step 1: AMP => Adenosine. AMP + H2O <=> Adenosine + Orthophosphate (R00183, EC 3.1.3.5). Catalysed by 5'/3'-nucleotidase: Dtur_1108.
4. Adenosine => Inosine. Adenosine + H2O <=> Inosine + Ammonia (R01560, EC 3.5.4.4). Catalysed by purine-nucleoside/S-methyl-5'-thioadenosine phosphorylase / adenosine deaminase: Dtur_1240.
5. Inosine <=> Hypoxanthine. Inosine + Orthophosphate <=> Hypoxanthine + alpha-D-Ribose 1-phosphate (R01863, EC 2.4.2.1). Catalysed by purine-nucleoside/S-methyl-5'-thioadenosine phosphorylase / adenosine deaminase: Dtur_1240.
6. Hypoxanthine => Xanthine. Reaction R01768 or R01769.
7. Xanthine => Urate. Reaction R02103 or R02107.

[Adenine ribonucleotide biosynthesis, IMP => ADP,ATP (module M00049, partly present)]
1. IMP => N6-(1,2-Dicarboxyethyl)-AMP. GTP + IMP + L-Aspartate <=> GDP + Orthophosphate + N6-(1,2-Dicarboxyethyl)-AMP (R01135, EC 6.3.4.4). Catalysed by adenylosuccinate synthase: Dtur_0966.
2. N6-(1,2-Dicarboxyethyl)-AMP => AMP. N6-(1,2-Dicarboxyethyl)-AMP <=> Fumarate + AMP (R01083, EC 4.3.2.2). Catalysed by adenylosuccinate lyase: Dtur_1423.
3. AMP <=> ADP. ATP + AMP <=> 2 ADP (R00127, EC 2.7.4.3). Catalysed by adenylate kinase: Dtur_1001.
4. ADP <=> ATP. Reaction R00331.

[Guanine ribonucleotide degradation, GMP => Urate (module M00959, partly present)]
1. GMP => Guanosine. GMP + H2O <=> Guanosine + Orthophosphate (R01227, EC 3.1.3.5). Catalysed by 5'/3'-nucleotidase: Dtur_1108.
2. Guanosine <=> Guanine. Guanosine + Orthophosphate <=> Guanine + alpha-D-Ribose 1-phosphate (R02147, EC 2.4.2.1). Catalysed by purine-nucleoside/S-methyl-5'-thioadenosine phosphorylase / adenosine deaminase: Dtur_1240.
3. Guanine => Xanthine. Reaction R01676.
4. Xanthine => Urate. Reaction R02103 or R02107.

[Further reactions]
  D-Ribose 5-phosphate => 5-Phospho-alpha-D-ribose 1-diphosphate. ATP + D-Ribose 5-phosphate <=> AMP + 5-Phospho-alpha-D-ribose 1-diphosphate (R01049, EC 2.7.6.1). Catalysed by ribose-phosphate pyrophosphokinase: Dtur_0783.
  Hypoxanthine => IMP. IMP + Diphosphate <=> Hypoxanthine + 5-Phospho-alpha-D-ribose 1-diphosphate (R01132, EC 2.4.2.8). Catalysed by hypoxanthine phosphoribosyltransferase: Dtur_0169.
  dAMP <=> dADP. ATP + dAMP <=> ADP + dADP (R01547, EC 2.7.4.3). Catalysed by adenylate kinase: Dtur_1001.
  dAMP <=> Deoxyadenosine. dAMP + H2O <=> Deoxyadenosine + Orthophosphate (R02088, EC 3.1.3.5). Catalysed by 5'/3'-nucleotidase: Dtur_1108.
  Adenosine <=> Adenine. Adenosine + Orthophosphate <=> Adenine + alpha-D-Ribose 1-phosphate (R01561, EC 2.4.2.1). Catalysed by purine-nucleoside/S-methyl-5'-thioadenosine phosphorylase / adenosine deaminase: Dtur_1240.
  Xanthine => Xanthosine 5'-phosphate. Xanthosine 5'-phosphate + Diphosphate <=> Xanthine + 5-Phospho-alpha-D-ribose 1-diphosphate (R02142, EC 2.4.2.8). Catalysed by hypoxanthine phosphoribosyltransferase: Dtur_0169.
  Xanthosine 5'-phosphate => Xanthosine. Xanthosine 5'-phosphate + H2O <=> Xanthosine + Orthophosphate (R02719, EC 3.1.3.5). Catalysed by 5'/3'-nucleotidase: Dtur_1108.
  ADP => P1,P4-Bis(5'-adenosyl)tetraphosphate. ADP + ATP <=> Orthophosphate + P1,P4-Bis(5'-adenosyl)tetraphosphate (R00126, EC 2.7.7.53). Catalysed by ATP adenylyltransferase: Dtur_1387.
  ADP => dADP. dADP + Thioredoxin disulfide + H2O <=> Thioredoxin + ADP (R02017, EC 1.17.4.1). Catalysed by ribonucleoside-diphosphate reductase alpha chain: Dtur_1383.
  ATP => ADP. ATP + H2O <=> ADP + Orthophosphate (R00086, EC 3.6.1.15). Catalysed by nucleoside-triphosphatase: Dtur_1583.
  ATP => 3',5'-Cyclic AMP. ATP <=> 3',5'-Cyclic AMP + Diphosphate (R00089, EC 4.6.1.1). Catalysed by adenylate cyclase: Dtur_1218.
  ATP => dATP. ATP + Formate <=> dATP + CO2 + H2O (R11634, EC 1.1.98.6). Catalysed by ribonucleoside-triphosphate reductase (formate): Dtur_1698.
  Guanine => GMP. GMP + Diphosphate <=> Guanine + 5-Phospho-alpha-D-ribose 1-diphosphate (R01229, EC 2.4.2.8). Catalysed by hypoxanthine phosphoribosyltransferase: Dtur_0169.
  GDP => dGDP. dGDP + Thioredoxin disulfide + H2O <=> GDP + Thioredoxin (R02019, EC 1.17.4.1). Catalysed by ribonucleoside-diphosphate reductase alpha chain: Dtur_1383.
  dGTP => dGMP. dGTP + H2O <=> dGMP + Diphosphate (R01855, EC 3.6.1.-). Catalysed by XTP/dITP diphosphohydrolase: Dtur_1337.
  dGMP <=> Deoxyguanosine. dGMP + H2O <=> Deoxyguanosine + Orthophosphate (R01968, EC 3.1.3.5). Catalysed by 5'/3'-nucleotidase: Dtur_1108.
  dGMP <=> dGDP. ATP + dGMP <=> ADP + dGDP (R02090, EC 2.7.4.8). Catalysed by guanylate kinase: Dtur_1443.
  N6-Succino-2-amino-2'-deoxyadenylate => dZMP. N6-Succino-2-amino-2'-deoxyadenylate <=> dZMP + Fumarate (R12851, EC 4.3.2.2). Catalysed by adenylosuccinate lyase: Dtur_1423.
  dZMP => dZDP. dZMP + ATP <=> dZDP + ADP (R12852, EC 2.7.4.8). Catalysed by guanylate kinase: Dtur_1443.
  dGTP => Deoxyguanosine. dGTP + H2O <=> Deoxyguanosine + Triphosphate (R01856, EC 3.1.5.1). Catalysed by dGTPase: Dtur_1317.
  GTP => Guanosine 3'-diphosphate 5'-triphosphate. ATP + GTP <=> AMP + Guanosine 3'-diphosphate 5'-triphosphate (R00429, EC 2.7.6.5). Catalysed by GTP diphosphokinase / guanosine-3',5'-bis(diphosphate) 3'-diphosphatase: Dtur_0971.
  Guanosine 3',5'-bis(diphosphate) <=> GDP. Guanosine 3',5'-bis(diphosphate) + H2O <=> GDP + Diphosphate (R00336, EC 3.1.7.2). Catalysed by GTP diphosphokinase / guanosine-3',5'-bis(diphosphate) 3'-diphosphatase: Dtur_0971.
  GTP => 3',5'-Cyclic GMP. GTP <=> 3',5'-Cyclic GMP + Diphosphate (R00434, EC 4.6.1.1). Catalysed by adenylate cyclase: Dtur_1218.
  GTP => dGTP. GTP + Formate <=> dGTP + CO2 + H2O (R11633, EC 1.1.98.6). Catalysed by ribonucleoside-triphosphate reductase (formate): Dtur_1698.
  ITP => IMP. ITP + H2O <=> IMP + Diphosphate (R00720, EC 3.6.1.66). Catalysed by XTP/dITP diphosphohydrolase: Dtur_1337.
  ADP-ribose => D-Ribose 5-phosphate. ADP-ribose + H2O <=> AMP + D-Ribose 5-phosphate (R01054, EC 3.6.1.13, 3.6.1.-). Catalysed by ADP-ribose diphosphatase: Dtur_1048.
  alpha-D-Ribose 1-phosphate <=> D-Ribose 5-phosphate (R01057, EC 5.4.2.2, 5.4.2.7). Catalysed by phosphopentomutase: Dtur_1472; phosphomannomutase / phosphoglucomutase: Dtur_0067.
  XTP => Xanthosine 5'-phosphate. XTP + H2O <=> Xanthosine 5'-phosphate + Diphosphate (R02720, EC 3.6.1.66). Catalysed by XTP/dITP diphosphohydrolase: Dtur_1337.
  dITP => 2'-Deoxyinosine 5'-phosphate. dITP + H2O <=> 2'-Deoxyinosine 5'-phosphate + Diphosphate (R03531, EC 3.6.1.66). Catalysed by XTP/dITP diphosphohydrolase: Dtur_1337.
  2',3'-Cyclic AMP => 3'-AMP. 2',3'-Cyclic AMP + H2O <=> 3'-AMP (R03537, EC 3.1.4.16). Catalysed by 2',3'-cyclic-nucleotide 2'-phosphodiesterase: Dtur_0799.
  3'-AMP => Adenosine. 3'-AMP + H2O <=> Adenosine + Orthophosphate (R01562, EC 3.1.3.6). Catalysed by 5'/3'-nucleotidase: Dtur_1108.
  2',3'-Cyclic GMP => Guanosine 3'-phosphate. 2',3'-Cyclic GMP + H2O <=> Guanosine 3'-phosphate (R05135, EC 3.1.4.16). Catalysed by 2',3'-cyclic-nucleotide 2'-phosphodiesterase: Dtur_0799.
  Guanosine 3'-phosphate => Guanosine. Guanosine 3'-phosphate + H2O <=> Guanosine + Orthophosphate (R02148, EC 3.1.3.6). Catalysed by 5'/3'-nucleotidase: Dtur_1108.
  Adenylyl sulfate => P1,P4-Bis(5'-adenosyl)tetraphosphate. Adenylyl sulfate + ATP <=> Sulfate + P1,P4-Bis(5'-adenosyl)tetraphosphate (R01618, EC 2.7.7.53). Catalysed by ATP adenylyltransferase: Dtur_1387.

[Modules complete in this genome]
  PRPP biosynthesis, ribose-5P => PRPP (M00005)
